# Pentose phosphate pathway - Borrelia miyamotoi CT14D4
KEGG pathway bmiy00030
Organism: Borrelia miyamotoi CT14D4 (Prokaryotes > Bacteria > Spirochaetota > Borrelia)
Derived from the reference map by orthology, which does not show that the pathway is active here.
Class: Metabolism > Carbohydrate metabolism

[Pentose phosphate pathway, oxidative phase, glucose-6P => ribulose-5P (module M00006, complete in this genome)]
1. beta-D-Glucose 6-phosphate => D-Glucono-1,5-lactone 6-phosphate. beta-D-Glucose 6-phosphate + NADP+ <=> D-Glucono-1,5-lactone 6-phosphate + NADPH + H+ (R02736, EC 1.1.1.363, 1.1.1.49). Catalysed by glucose-6-phosphate 1-dehydrogenase: RJ61_03115. Alternatively: beta-D-Glucose 6-phosphate + NAD+ <=> D-Glucono-1,5-lactone 6-phosphate + NADH + H+ (R10907, EC 1.1.1.363). Catalysed by glucose-6-phosphate 1-dehydrogenase: RJ61_03115.
2. D-Glucono-1,5-lactone 6-phosphate => 6-Phospho-D-gluconate. D-Glucono-1,5-lactone 6-phosphate + H2O <=> 6-Phospho-D-gluconate (R02035, EC 3.1.1.31). Catalysed by 6-phosphogluconolactonase: RJ61_01070.
3. 6-Phospho-D-gluconate => D-Ribulose 5-phosphate. 6-Phospho-D-gluconate + NADP+ <=> D-Ribulose 5-phosphate + CO2 + NADPH + H+ (R01528, EC 1.1.1.44). Catalysed by 6-phosphogluconate dehydrogenase: RJ61_02755. Alternatively: 6-Phospho-D-gluconate + NAD+ <=> D-Ribulose 5-phosphate + CO2 + NADH + H+ (R10221, EC 1.1.1.343). Catalysed by 6-phosphogluconate dehydrogenase: RJ61_02755.

[Pentose phosphate pathway (Pentose phosphate cycle) (module M00004, partly present)]
1. beta-D-Glucose 6-phosphate => D-Glucono-1,5-lactone 6-phosphate. Reaction R02736 (RJ61_03115), as in step 1 of module M00006. Alternatively: Reaction R10907 (RJ61_03115), as in step 1 of module M00006.
2. D-Glucono-1,5-lactone 6-phosphate => 6-Phospho-D-gluconate. Reaction R02035 (RJ61_01070), as in step 2 of module M00006.
3. 6-Phospho-D-gluconate => D-Ribulose 5-phosphate. Reaction R01528 (RJ61_02755), as in step 3 of module M00006. Alternatively: Reaction R10221 (RJ61_02755), as in step 3 of module M00006.
4. D-Ribulose 5-phosphate <=> D-Xylulose 5-phosphate. Reaction R01529. No gene is listed for this step.
5. From the product of step 3: D-Ribulose 5-phosphate <=> D-Ribose 5-phosphate. D-Ribose 5-phosphate <=> D-Ribulose 5-phosphate (R01056, EC 5.3.1.6). Catalysed by ribose 5-phosphate isomerase A: RJ61_03220.
6. D-Ribose 5-phosphate + D-Xylulose 5-phosphate <=> Sedoheptulose 7-phosphate + D-Glyceraldehyde 3-phosphate. Reaction R01641. No gene is listed for this step.
7. Sedoheptulose 7-phosphate + D-Glyceraldehyde 3-phosphate <=> D-Erythrose 4-phosphate + D-Fructose 6-phosphate. Reaction R08575. No gene is listed for this step.
8. D-Erythrose 4-phosphate + D-Xylulose 5-phosphate <=> D-Fructose 6-phosphate + D-Glyceraldehyde 3-phosphate. Reaction R01067. No gene is listed for this step.
9. D-Fructose 6-phosphate <=> alpha-D-Glucose 6-phosphate. alpha-D-Glucose 6-phosphate <=> D-Fructose 6-phosphate (R13199, EC 5.3.1.9). Catalysed by glucose-6-phosphate isomerase: pgi (RJ61_03600).
10. alpha-D-Glucose 6-phosphate <=> beta-D-Glucose 6-phosphate (R02739, EC 5.3.1.9). Catalysed by glucose-6-phosphate isomerase: pgi.

[Formaldehyde assimilation, ribulose monophosphate pathway (module M00345, partly present)]
1. D-Ribulose 5-phosphate + Formaldehyde <=> D-arabino-Hex-3-ulose 6-phosphate. Reaction R05338. No gene is listed for this step.
2. D-arabino-Hex-3-ulose 6-phosphate <=> D-Fructose 6-phosphate. Reaction R05339. No gene is listed for this step.
3. D-Fructose 6-phosphate => D-Fructose 1,6-bisphosphate. ATP + D-Fructose 6-phosphate <=> ADP + D-Fructose 1,6-bisphosphate (R00756, EC 2.7.1.11). Catalysed by 6-phosphofructokinase 1: RJ61_03585.
4. D-Fructose 1,6-bisphosphate <=> D-Glyceraldehyde 3-phosphate. D-Fructose 1,6-bisphosphate <=> Glycerone phosphate + D-Glyceraldehyde 3-phosphate (R01068, EC 4.1.2.13). Catalysed by fructose-bisphosphate aldolase, class II: RJ61_02165.

[Further reactions]
  D-Ribose 5-phosphate <=> 5-Phospho-alpha-D-ribose 1-diphosphate. ATP + D-Ribose 5-phosphate <=> AMP + 5-Phospho-alpha-D-ribose 1-diphosphate (R01049, EC 2.7.6.1). Catalysed by ribose-phosphate pyrophosphokinase: RJ61_02670.
  D-Fructose 6-phosphate <=> D-Fructose 1,6-bisphosphate. Diphosphate + D-Fructose 6-phosphate <=> Orthophosphate + D-Fructose 1,6-bisphosphate (R00764, EC 2.7.1.90). Catalysed by diphosphate-dependent phosphofructokinase: RJ61_00095.
  alpha-D-Glucose 6-phosphate <=> beta-D-Fructose 6-phosphate (R02740, EC 5.3.1.9). Catalysed by glucose-6-phosphate isomerase: pgi.
  alpha-D-Ribose 1-phosphate <=> D-Ribose 5-phosphate (R01057, EC 5.4.2.2). Catalysed by phosphoglucomutase: RJ61_00015.

[Modules complete in this genome]
  PRPP biosynthesis, ribose-5P => PRPP (M00005)
  Pentose phosphate pathway, oxidative phase, glucose-6P => ribulose-5P (M00006)
